RNA biosynthesis > RNA polymerase I-dependent transcription > transcription termination factor (TTF1)
Oryza sativa ssp. japonica, MapMan bin assignment (PLAZA 5.0)

Identifier: 15.2.6
Parent bin: RNA biosynthesis > RNA polymerase I-dependent transcription

Genes assigned to this bin (1):
- LOC4340836 (RNA polymerase I termination factor)
